Degradation of flavonoids - Brachybacterium vulturis
KEGG pathway brz00946
Organism: Brachybacterium vulturis (Prokaryotes > Bacteria > Actinomycetota > Brachybacterium)
The steps and any description are KEGG's general ones. This genome's genes are matched to them by orthology.
Only part of this genome's gene assignments is listed here.
Class: Metabolism > Biosynthesis of other secondary metabolites

[Reactions]
* Daidzin => Daidzein. Daidzin + H2O <=> Daidzein + beta-D-Glucose (R13051, EC 3.2.1.21). Catalysed by beta-glucosidase: CFK38_07920, CFK38_16915; beta-glucosidase: CFK38_00145.
* Genistin => Genistein. Genistin + H2O <=> Genistein + beta-D-Glucose (R13052, EC 3.2.1.21). Catalysed by beta-glucosidase: CFK38_07920, CFK38_16915; beta-glucosidase: CFK38_00145.
* Isoquercitrin => Quercetin. Isoquercitrin + H2O <=> Quercetin + beta-D-Glucose (R13065, EC 3.2.1.21). Catalysed by beta-glucosidase: CFK38_07920, CFK38_16915; beta-glucosidase: CFK38_00145.
* Naringenin 7-O-beta-D-glucoside => Naringenin. Naringenin 7-O-beta-D-glucoside + H2O <=> Naringenin + beta-D-Glucose (R13081, EC 3.2.1.21). Catalysed by beta-glucosidase: CFK38_07920, CFK38_16915; beta-glucosidase: CFK38_00145.
